Carbon fixation pathways in prokaryotes - Desulfohalobium retbaense
KEGG pathway drt00720
Organism: Desulfohalobium retbaense (Prokaryotes > Bacteria > Thermodesulfobacteriota > Desulfohalobium)
Genes are placed on KEGG's reference pathway by orthology. The organism may not use every step.
Class: Metabolism > Energy metabolism

[Phosphate acetyltransferase-acetate kinase pathway, acetyl-CoA => acetate (module M00579, complete in this genome)]
(1) Acetyl-CoA <=> Acetyl phosphate. Acetyl-CoA + Orthophosphate <=> CoA + Acetyl phosphate (R00230, EC 2.3.1.8). Catalysed by phosphate acetyltransferase: Dret_1035.
(2) Acetyl phosphate <=> Acetate. ATP + Acetate <=> ADP + Acetyl phosphate (R00315, EC 2.7.2.1). Catalysed by acetate kinase: Dret_1034.

[Reductive citrate cycle (Arnon-Buchanan cycle) (module M00173, partly present)]
(1) Acetyl-CoA => Pyruvate. 2 Reduced ferredoxin + Acetyl-CoA + CO2 + 2 H+ <=> 2 Oxidized ferredoxin + Pyruvate + CoA (R01196, EC 1.2.7.1, 1.2.7.11). Catalysed by 2-oxoglutarate/2-oxoacid ferredoxin oxidoreductase subunit alpha: Dret_0091, Dret_1402, Dret_0515; 2-oxoglutarate/2-oxoacid ferredoxin oxidoreductase subunit beta: Dret_0090, Dret_1401, Dret_0516; pyruvate-ferredoxin/flavodoxin oxidoreductase: Dret_1036. Alternatively: Pyruvate + CoA + Oxidized flavodoxin <=> Acetyl-CoA + CO2 + Reduced flavodoxin (R10866, EC 1.2.8.1). Catalysed by pyruvate-ferredoxin/flavodoxin oxidoreductase: Dret_1036.
(2) Pyruvate => Phosphoenolpyruvate. ATP + Pyruvate + H2O <=> AMP + Phosphoenolpyruvate + Orthophosphate (R00199, EC 2.7.9.2). Catalysed by pyruvate, water dikinase: Dret_0691, Dret_0098.
(3) Phosphoenolpyruvate => Oxaloacetate. Reaction R00345. No gene is listed for this step.
Alternative to steps 2-3: Pyruvate => Oxaloacetate. ATP + Pyruvate + HCO3- <=> ADP + Orthophosphate + Oxaloacetate (R00344, EC 6.4.1.1). Catalysed by pyruvate carboxylase: Dret_0690, Dret_2308.
(4) Oxaloacetate => (S)-Malate. Reaction R00342. No gene is listed for this step.
(5) (S)-Malate <=> Fumarate. (S)-Malate <=> Fumarate + H2O (R01082, EC 4.2.1.2). Catalysed by fumarate hydratase subunit alpha: Dret_1068; fumarate hydratase subunit beta: Dret_1069.
(6) Fumarate <=> Succinate. Quinone + Succinate <=> Hydroquinone + Fumarate (R02164, EC 1.3.5.1). Catalysed by succinate dehydrogenase flavoprotein subunit: Dret_1066; succinate dehydrogenase iron-sulfur subunit: Dret_1067; succinate dehydrogenase subunit C: Dret_1065.
(7) Succinate => Succinyl-CoA. ATP + Succinate + CoA <=> ADP + Orthophosphate + Succinyl-CoA (R00405, EC 6.2.1.5). Catalysed by succinyl-CoA synthetase alpha subunit: Dret_0545.
(8) Succinyl-CoA => 2-Oxoglutarate. 2 Reduced ferredoxin + Succinyl-CoA + CO2 + 2 H+ <=> 2 Oxidized ferredoxin + 2-Oxoglutarate + CoA (R01197, EC 1.2.7.11, 1.2.7.3). Catalysed by 2-oxoglutarate/2-oxoacid ferredoxin oxidoreductase subunit alpha: Dret_0091, Dret_1402, Dret_0515; 2-oxoglutarate/2-oxoacid ferredoxin oxidoreductase subunit beta: Dret_0090, Dret_1401, Dret_0516; 2-oxoglutarate ferredoxin oxidoreductase subunit delta: Dret_0092, Dret_1403; 2-oxoglutarate ferredoxin oxidoreductase subunit gamma: Dret_0089, Dret_1400.
(9) 2-Oxoglutarate => Isocitrate. Isocitrate + NADP+ <=> 2-Oxoglutarate + CO2 + NADPH + H+ (R00267, EC 1.1.1.42). Catalysed by isocitrate dehydrogenase: Dret_0439.
(10) Isocitrate => cis-Aconitate. Isocitrate <=> cis-Aconitate + H2O (R01900, EC 4.2.1.3). Catalysed by aconitate hydratase: Dret_1771.
(11) cis-Aconitate => Citrate. Citrate <=> cis-Aconitate + H2O (R01325, EC 4.2.1.3). Catalysed by aconitate hydratase: Dret_1771.
(12) Citrate => (3S)-Citryl-CoA. Reaction R01322. No gene is listed for this step.
(13) (3S)-Citryl-CoA => Oxaloacetate + Acetyl-CoA. Reaction R00354. No gene is listed for this step.

[Further reactions]
Acetyl-CoA => Malonyl-CoA. ATP + Acetyl-CoA + HCO3- <=> ADP + Orthophosphate + Malonyl-CoA (R00742, EC 6.4.1.2). Catalysed by acetyl-CoA carboxylase carboxyl transferase subunit alpha: Dret_1121.
CO2 => CO. CO + H2O + 2 Oxidized ferredoxin <=> CO2 + 2 Reduced ferredoxin + 2 H+ (R07157, EC 1.2.7.4). Catalysed by anaerobic carbon-monoxide dehydrogenase iron sulfur subunit: Dret_1841; anaerobic carbon-monoxide dehydrogenase catalytic subunit: Dret_1234.
10-Formyltetrahydrofolate => 5,10-Methenyltetrahydrofolate. 5,10-Methenyltetrahydrofolate + H2O <=> 10-Formyltetrahydrofolate + H+ (R01655, EC 3.5.4.9). Catalysed by methylenetetrahydrofolate dehydrogenase (NADP+) / methenyltetrahydrofolate cyclohydrolase: Dret_0218.
5,10-Methenyltetrahydrofolate => 5,10-Methylenetetrahydrofolate. 5,10-Methylenetetrahydrofolate + NADP+ <=> 5,10-Methenyltetrahydrofolate + NADPH (R01220, EC 1.5.1.5). Catalysed by methylenetetrahydrofolate dehydrogenase (NADP+) / methenyltetrahydrofolate cyclohydrolase: Dret_0218.
5,10-Methylenetetrahydrofolate => 5-Methyltetrahydrofolate. 5-Methyltetrahydrofolate + NAD+ <=> 5,10-Methylenetetrahydrofolate + NADH + H+ (R07168, EC 1.5.1.54). Catalysed by methylenetetrahydrofolate reductase (NADH): Dret_1105.
Acetate => Acetyl-CoA. ATP + Acetate + CoA <=> AMP + Diphosphate + Acetyl-CoA (R00235, EC 6.2.1.1). Catalysed by acetyl-CoA synthetase: Dret_0818, Dret_2132, Dret_2481.

[Modules complete in this genome]
Phosphate acetyltransferase-acetate kinase pathway, acetyl-CoA => acetate (M00579)
